Retinol metabolism in Scophthalmus maximus

Class: Cofactor metabolism. Proteins placed by automatic annotation (unreviewed entries).

Member: NADP-retinol dehydrogenase (EC 1.1.1.300). Genes: SMAX5B_001894 (A0A2U9CVP8)
  all-trans-retinol + NADP(+) = all-trans-retinal + NADPH + H(+) [RHEA:25033]
